Target: Fyttd1
Organism: Mus musculus (translated from human by orthology)
Identifier: Q91Z49
Protein name: UAP56-interacting factor

Regulation collected from pathway and interaction resources:
- Signalling regulators without a cited paper, each acts on Fyttd1: Chek1 [PhosphoSite, iPTMnet]
- Ar (Androgen receptor) regulates transcription of Fyttd1 [HTRIdb; PMID 20610535]
- Phosphorylation at Thr207 by Chek1 [PhosphoSite]
- Binding partners, no direction known: Ddx39b [HINT, IntAct; PMID 21814512, 33961781, 35271311]; Tspan7 [HPRD, SPIKE; PMID 16169070]